Pathway: RNA polymerase - Drosophila serrata
KEGG pathway dsr03020
Organism: Drosophila serrata (Eukaryotes > Animals > Insects > Diptera)
The steps and any description are KEGG's general ones. This genome's genes are matched to them by orthology.
Class: Genetic Information Processing > Transcription

## Genes
Polr2B (110186954): DNA-directed RNA polymerase II subunit RPB2 [K03010; EC 2.7.7.6]
Polr2A (110180408): LOW QUALITY PROTEIN: DNA-directed RNA polymerase II subunit RPB1 [K03006; EC 2.7.7.6]
Polr2C (110186012): DNA-directed RNA polymerase II subunit RPB3 [K03011]
110179797: DNA-directed RNA polymerase II subunit RPB11 [K03008]
Polr2J (110184838): DNA-directed RNA polymerase II subunit RPB11 [K03008]
Polr2G (110188354): DNA-directed RNA polymerase II subunit RPB7 [K03015]
Polr2I (110186934): DNA-directed RNA polymerase II subunit RPB9 [K03017]
Polr2M (110188677): uncharacterized protein LOC110188677 [K21987]
Polr3B (110176346): LOW QUALITY PROTEIN: DNA-directed RNA polymerase III subunit RPC2 [K03021; EC 2.7.7.6]
Polr3A (110179637): DNA-directed RNA polymerase III subunit RPC1 [K03018; EC 2.7.7.6]
Polr1D (110181422): probable DNA-directed RNA polymerases I and III subunit RPAC2 [K03020]
Polr1C (110182333): DNA-directed RNA polymerases I and III subunit RPAC1 [K03027]
Polr3C (110188713): DNA-directed RNA polymerase III subunit RPC3 [K03023]
Polr3D (110178972): DNA-directed RNA polymerase III subunit RPC4 [K03026]
Polr3E (110190231): LOW QUALITY PROTEIN: DNA-directed RNA polymerase III subunit RPC5 [K14721]
Polr3F (110187877): probable DNA-directed RNA polymerase III subunit RPC6 [K03025]
Polr3G (110190043): DNA-directed RNA polymerase III subunit RPC7 [K03024]
Polr3H (110181231): DNA-directed RNA polymerase III subunit RPC8 [K03022]
Polr3I (110179094): DNA-directed RNA polymerase III subunit RPC9 [K25304]
Polr3K (110182866): DNA-directed RNA polymerase III subunit RPC10 [K03019]
Polr1B (110187561): LOW QUALITY PROTEIN: DNA-directed RNA polymerase I subunit RPA2 [K03002; EC 2.7.7.6]
Polr1A (110178044): DNA-directed RNA polymerase I subunit RPA1 [K02999; EC 2.7.7.6]
Polr1H (110191156): DNA-directed RNA polymerase I subunit RPA12 [K03000]
Polr1F (110185861): uncharacterized protein LOC110185861 [K03004]
Polr1E (110188284): DNA-directed RNA polymerase I subunit RPA49 [K03005]
Polr2E (110180017): DNA-directed RNA polymerases I, II, and III subunit RPABC1 [K03013]
Polr2F (110177106): DNA-directed RNA polymerases I, II, and III subunit RPABC2 [K03014]
Polr2H (110177507): DNA-directed RNA polymerases I, II, and III subunit RPABC3 [K03016]
Polr2K (110177773): DNA-directed RNA polymerases I, II, and III subunit RPABC4 [K03009]
Polr2L (110190868): DNA-directed RNA polymerases I, II, and III subunit RPABC5 [K03007]
